Organism: Asparagus officinalis
Source: MapMan bin assignment (PLAZA 5.0)

Genes assigned to this bin (1):
- evm.TU.AsparagusV1_09.1335.V1.1

MapMan bin: Cell cycle organisation > mitosis and meiosis > meiotic recombination > meiotic crossover > FIGL1-FLIP meiotic crossover regulator complex > ATPase component FIGL1
Identifier: 13.3.5.5.5.1
Parent bin: Cell cycle organisation > mitosis and meiosis > meiotic recombination > meiotic crossover > FIGL1-FLIP meiotic crossover regulator complex
